Pgriseofulvum (Penicillium-GEMs): purine nucleobases degradation I (anaerobic)
Organism: Penicillium griseofulvum
4 reactions and 6 genes.
The model file names no subsystems; reactions are grouped by the subsystem or pathway that their identifiers have in BiGG, VMH, KEGG or MetaCyc, so a group may be only a fragment of its pathway.

- H2O + H+ + guanine => ammonium + xanthine in the CCO-CYTOSOL. no name ENZRXN-13971, encoded by KXG49546.1 or KXG50750.1 or KXG51759.1.
- NAD+ + H2O + xanthine <=> H+ + NADH + urate in the CCO-CYTOSOL. no name ENZRXN-17934, encoded by KXG50865.1.
- an N10-formyl-tetrahydrofolate + H2O => a tetrahydrofolate + formate + H+ in the CCO-CYTOSOL. 10-formyltetrahydrofolate amidohydrolase, encoded by KXG52936.1.
- NAD+ + formate => CO2 + NADH in the CCO-CYTOSOL. no name ENZRXN-13984, encoded by KXG51190.1.

Genes: KXG51190.1, KXG49546.1, KXG50750.1, KXG51759.1, KXG52936.1, KXG50865.1